NAD(+) biosynthesis in Labrys okinawensis

Class: Cofactor biosynthesis. Proteins placed by automatic annotation (unreviewed entries).

Sub-pathway: iminoaspartate from L-aspartate (oxidase route)
Step 1 of 1: L-aspartate oxidase (EC 1.4.3.16). Genes: C5L14_21740 (A0A2S9Q8C3)
  L-aspartate + O2 = iminosuccinate + H2O2 [RHEA:25876]

Sub-pathway: nicotinate D-ribonucleotide from nicotinate
Step 1 of 1: nicotinate phosphoribosyltransferase (EC 6.3.4.21). Genes: pncB (C5L14_06740, A0A2S9QHV4)
  5-phospho-alpha-D-ribose 1-diphosphate + nicotinate + ATP + H2O = nicotinate beta-D-ribonucleotide + ADP + phosphate + diphosphate [RHEA:36163]

Sub-pathway: quinolinate from iminoaspartate
Step 1 of 1: quinolinate synthase (EC 2.5.1.72). Genes: nadA (C5L14_21735, A0A2S9Q8C7)
  iminosuccinate + dihydroxyacetone phosphate = quinolinate + phosphate + 2 H2O + H(+) [RHEA:25888]

Sub-pathway: nicotinate D-ribonucleotide from quinolinate
Step 1 of 1: nicotinate-nucleotide diphosphorylase (carboxylating) (EC 2.4.2.19). Genes: C5L14_21745 (A0A2S9Q8C1)
  nicotinate beta-D-ribonucleotide + CO2 + diphosphate = quinolinate + 5-phospho-alpha-D-ribose 1-diphosphate + 2 H(+) [RHEA:12733]

Sub-pathway: deamido-NAD(+) from nicotinate D-ribonucleotide
Step 1 of 1: nicotinate-nucleotide adenylyltransferase (EC 2.7.7.18). Genes: nadD (C5L14_05785, A0A2S9QHC7)
  nicotinate beta-D-ribonucleotide + ATP + H(+) = deamido-NAD(+) + diphosphate [RHEA:22860]

Sub-pathway: NAD(+) from deamido-NAD(+) (L-Gln route)
Step 1 of 1: NAD(+) synthase (glutamine-hydrolyzing) (EC 6.3.5.1). Genes: nadE (C5L14_10100, A0A2S9QFU2)
  deamido-NAD(+) + L-glutamine + ATP + H2O = L-glutamate + AMP + diphosphate + NAD(+) + H(+) [RHEA:24384]

Sub-pathway: NAD(+) from deamido-NAD(+) (ammonia route)
Step 1 of 1: NAD(+) synthase (EC 6.3.1.5). Genes: nadE (C5L14_03955, A0A2S9QGE6)
  deamido-NAD(+) + NH4(+) + ATP = AMP + diphosphate + NAD(+) + H(+) [RHEA:21188]
